Phosphatidylethanolamine biosynthesis in Botrytis fragariae

Class: Phospholipid metabolism. Proteins placed by automatic annotation (unreviewed entries).

Sub-pathway: phosphatidylethanolamine from CDP-diacylglycerol
Step 2 of 2: phosphatidylserine decarboxylase (EC 4.1.1.65). Genes: PSD1 (Bfra_005365, A0A8H6AUM6), PSD2 (Bfra_003707, A0A8H6AXC2)
  a 1,2-diacyl-sn-glycero-3-phospho-L-serine + H(+) = a 1,2-diacyl-sn-glycero-3-phosphoethanolamine + CO2 [RHEA:20828]

Not placed at a step:
Other members. Genes: Bfra_011205 (A0A8H6EEH9)
